A KEGG organism pathway
Organism: Candidatus Moanibacter tarae (Prokaryotes > Bacteria > Verrucomicrobiota > Moanibacter)
The steps and any description are KEGG's general ones. This genome's genes are matched to them by orthology.

[Reactions]
- 1-Pyrroline-4-hydroxy-2-carboxylate => 2,5-Dioxopentanoate. 1-Pyrroline-4-hydroxy-2-carboxylate + H2O <=> 2,5-Dioxopentanoate + Ammonia (R02280, EC 3.5.4.22). Catalysed by 1-pyrroline-4-hydroxy-2-carboxylate deaminase: dapA_2 (DF168_00311).
- D-Glutamine => D-Glutamate. D-Glutamine + H2O <=> D-Glutamate + Ammonia (R01579, EC 3.5.1.2). Catalysed by phosphoribosylformylglycinamidine synthase subunit PurQ / glutaminase: purQ (DF168_01656).
- D-Glutamate => UDP-N-acetylmuramoyl-L-alanyl-D-glutamate. ATP + UDP-N-acetylmuramoyl-L-alanine + D-Glutamate <=> ADP + Orthophosphate + UDP-N-acetylmuramoyl-L-alanyl-D-glutamate (R02783, EC 6.3.2.9). Catalysed by UDP-N-acetylmuramoylalanine--D-glutamate ligase: murD (DF168_01400).
- D-Glutamate => N-Acetyl-D-glutamate. D-Glutamate + Acetyl-CoA <=> N-Acetyl-D-glutamate + CoA (R13096, EC 2.3.1.-). Catalysed by D-glutamate N-acetyltransferase: DF168_00294.
- N-Acetyl-D-glutamate <=> N-Acetyl-L-glutamate (R13097, EC 5.1.1.25). Catalysed by L-Ala-D/L-Glu epimerase / N-acetyl-D-glutamate racemase: DF168_00295.
- D-Cysteine => Pyruvate. D-Cysteine + H2O <=> Hydrogen sulfide + Ammonia + Pyruvate (R01874, EC 4.4.1.15). Catalysed by D-cysteine desulfhydrase: dcyD (DF168_00714).
- D-Threonine <=> Acetaldehyde + Glycine. D-Threonine <=> Glycine + Acetaldehyde (R08195, EC 4.1.2.42). Catalysed by D-threonine aldolase: DF168_01524.
- LL-2,6-Diaminoheptanedioate <=> meso-2,6-Diaminoheptanedioate (R02735, EC 5.1.1.7). Catalysed by diaminopimelate epimerase: dapF (DF168_02266).
- meso-2,6-Diaminoheptanedioate => L-Lysine. meso-2,6-Diaminoheptanedioate <=> L-Lysine + CO2 (R00451, EC 4.1.1.20). Catalysed by diaminopimelate decarboxylase: lysA (DF168_01650).

Name of this pathway: D-Amino acid metabolism - Candidatus Moanibacter tarae
KEGG pathway mtar00470
Class: Metabolism > Metabolism of other amino acids
